Pathway: Viral life cycle - HIV-1 - Pectobacterium brasiliense
KEGG pathway pbra03250
Organism: Pectobacterium brasiliense (Prokaryotes > Bacteria > Enterobacteria > Pectobacterium)
Genes are placed on KEGG's reference pathway by orthology. The organism may not use every step.
Class: Genetic Information Processing > Information processing in viruses

## Genes
* B5S52_01890: peptidylprolyl isomerase A [K03767; EC 5.2.1.8]
